Glycerol degradation via glycerol kinase pathway in Bacillus cytotoxicus NVH 391-98

Class: Polyol metabolism. Proteins placed by automatic annotation (unreviewed entries).

Sub-pathway: glycerone phosphate from sn-glycerol 3-phosphate (anaerobic route)
Step 1 of 1: glycerol-3-phosphate dehydrogenase (EC 1.1.5.3). Genes: Bcer98_0808 (A7GLY8)
  a quinone + sn-glycerol 3-phosphate = dihydroxyacetone phosphate + a quinol [RHEA:18977]
